One subsystem of EMBL GEMs Streptomyces jeddahensis G25 2015, a genome-scale metabolic model of Streptomyces jeddahensis G25 2015: 11 reactions and 6 genes.
The model file names no subsystems; reactions are grouped by the subsystem or pathway that their identifiers have in BiGG, VMH, KEGG or MetaCyc, so a group may be only a fragment of its pathway.

reaction | equation | compartment | EC | gene rule | PMID
Catechol 2 3 dioxygenase | O2 + Catechol => 2-Hydroxymuconate semialdehyde | cytosol | 1.13.11.2 | WP_067276388.1 | -
2 hydroxymuconic semi aldehyde | H2O + 2-Hydroxymuconate semialdehyde => Formate + 2 H+ + 2-Oxopent-4-enoate | cytosol | 3.7.1.9 | WP_067271838.1 | -
Toluene monooxygenase  pWW0 | H+ + NADH + O2 + P-methyltoluene => H2O + NAD+ + 4-methylbenzyl alcohol | cytosol | 1.14.13.- | - | -
Benzyl alcohol dehydrogenase | NAD+ + 4-methylbenzyl alcohol => H+ + NADH + P-methylbenzaldehyde | cytosol | 1.1.1.90 | WP_067281603.1 | -
Benzaldehyde dehydrogenase | H2O + NAD+ + P-methylbenzaldehyde => 2 H+ + NADH + P-toluate | cytosol | 1.2.1.28, 1.2.1.3, 1.2.1.7 | WP_067280500.1 | -
Benzoate 1 2 dioxygenase | H+ + NADH + O2 + P-toluate => NAD+ + Cis-1,2-Dihydroxy-4-methylcyclohexa-3,5-diene-1-carboxylate | cytosol | 1.14.12.- | - | -
1 2 dihydrodihydroxybenzoate dehydrogenase | NAD+ + Cis-1,2-Dihydroxy-4-methylcyclohexa-3,5-diene-1-carboxylate => CO2 + NADH + 4-Methylcatechol | cytosol | 1.3.1.67 | - | -
Catechol 2 3 dioxygenase | O2 + 4-Methylcatechol => H+ + 2-Hydroxy-5-methyl-cis,cis-muconic semialdehyde | cytosol | 1.13.11.2 | WP_067276388.1 | -
2 hydroxymuconic semi aldehyde  p xylene | H2O + 2-Hydroxy-5-methyl-cis,cis-muconic semialdehyde => Formate + H+ + 2-Hydroxy-cis-hex-2,4-dienoate | cytosol | 3.7.1.9 | WP_067271838.1 | -
2 oxopent 4 enoate hydratase p xylene | H2O + 2-Hydroxy-cis-hex-2,4-dienoate => 4-Hydroxy-2-oxohexanoic acid | cytosol | 4.2.1.132 | WP_067276384.1 | -
4-hydroxy-2-oxopentanoate aldolase(p-xylene) | 4-Hydroxy-2-oxohexanoic acid => Propanal + Pyruvate | cytosol | 4.1.3.43 | WP_067281300.1 | -

Subsystem: Aromatic Compounds Degradation, Toluene Pathway